Streptomyces sp. P9-1

Carbohydrate-active enzymes of this genome, by CAZy family (locus or protein name [GenBank protein]).
Taxonomy ID: 3422589
Lineage: cellular organisms; Bacteria; Bacillati; Actinomycetota; Actinomycetes; Kitasatosporales; Streptomycetaceae; Streptomyces; unclassified Streptomyces
Glycoside Hydrolases (GH) in 130 proteins; GlycosylTransferases (GT) in 64 proteins; Polysaccharide Lyases (PL) in 5 proteins; Carbohydrate Esterases (CE) in 16 proteins; Auxiliary Activitys (AA) in 4 proteins; Carbohydrate-Binding Modules (CBM) in 56 proteins

GH1
  ACQYZ3_00625 [XUJ85075.1]
  ACQYZ3_20785 [XUJ88804.1]
  ACQYZ3_32045 [XUJ90924.1]
  ACQYZ3_04595 [XUJ85804.1]
  ACQYZ3_22110 [XUJ89047.1]
GH2
  ACQYZ3_31620 [XUJ90844.1]
  ACQYZ3_31660 [XUJ90852.1]
  ACQYZ3_02390 [XUJ91191.1]
GH2+CBM42
  ACQYZ3_31625 [XUJ90845.1]
GH2+CBMnc+GH2
  ACQYZ3_05290 [XUJ85935.1]
GH3
  ACQYZ3_31785 [XUJ90876.1]
  ACQYZ3_03090 [XUJ85536.1]
  ACQYZ3_21010 [XUJ88845.1]
  ACQYZ3_08575 [XUJ86550.1]
  ACQYZ3_07285 [XUJ86302.1]
GH4
  ACQYZ3_21445 [XUJ88925.1]
  ACQYZ3_04185 [XUJ85729.1]
GH5
  ACQYZ3_00420 [XUJ85037.1]
  ACQYZ3_00865 [XUJ85120.1]
GH6
  ACQYZ3_27965 [XUJ90151.1]
  ACQYZ3_20595 [XUJ88769.1]
  ACQYZ3_05505 [XUJ85975.1]
GH10
  ACQYZ3_13040 [XUJ87382.1]
GH10+CBM13
  ACQYZ3_02655 [XUJ85457.1]
GH11
  ACQYZ3_07490 [XUJ86342.1]
GH11+CBM2
  ACQYZ3_03130 [XUJ85544.1]
GH12
  ACQYZ3_08545 [XUJ86544.1]
GH12+CBM2
  ACQYZ3_00770 [XUJ85103.1]
GH13
  ACQYZ3_06475 (TreY) [XUJ86151.1]
  ACQYZ3_30705 (TreS) [XUJ90670.1]
  ACQYZ3_09695 (TreS) [XUJ86760.1]
  ACQYZ3_30710 [XUJ90671.1]
  ACQYZ3_15795 [XUJ87893.1]
  ACQYZ3_04095 [XUJ85711.1]
  ACQYZ3_24035 [XUJ89413.1]
  ACQYZ3_24030 [XUJ89412.1]
  ACQYZ3_09690 [XUJ86759.1]
  ACQYZ3_25445 [XUJ89683.1]
GH13+CBM41+CBM41+CBM48+GH13
  ACQYZ3_24040 (PulA) [XUJ89414.1]
GH15
  ACQYZ3_29650 [XUJ90474.1]
  ACQYZ3_26305 (fragment) [XUJ91384.1]
  ACQYZ3_32365 [XUJ90979.1]
  ACQYZ3_26010 [XUJ89792.1]
GH16+CBM13
  ACQYZ3_31270 [XUJ90778.1]
GH18
  ACQYZ3_13530 [XUJ91291.1]
  ACQYZ3_20780 [XUJ88803.1]
  ACQYZ3_28065 [XUJ90171.1]
GH20
  ACQYZ3_20125 [XUJ88683.1]
  ACQYZ3_12110 [XUJ87208.1]
GH23
  ACQYZ3_17375 [XUJ88174.1]
GH25
  ACQYZ3_10290 [XUJ86873.1]
  ACQYZ3_05850 [XUJ86039.1]
  ACQYZ3_09570 [XUJ86736.1]
GH31
  ACQYZ3_28250 [XUJ90208.1]
  ACQYZ3_00850 (YicI) [XUJ85118.1]
GH33
  ACQYZ3_05360 [XUJ85948.1]
GH35
  ACQYZ3_27255 [XUJ90024.1]
  ACQYZ3_22540 [XUJ89126.1]
GH36
  ACQYZ3_01045 [XUJ85154.1]
GH38
  ACQYZ3_02355 [XUJ85405.1]
GH39
  ACQYZ3_06975 [XUJ86244.1]
GH42
  ACQYZ3_00925 [XUJ85131.1]
  ACQYZ3_08555 [XUJ86546.1]
GH43
  ACQYZ3_22550 (fragment) [XUJ89128.1]
GH43+CBM91
  ACQYZ3_06795 [XUJ86210.1]
  ACQYZ3_25715 [XUJ89733.1]
GH46
  ACQYZ3_25010 [XUJ89599.1]
GH51
  ACQYZ3_22535 [XUJ91365.1]
GH55
  ACQYZ3_04615 [XUJ85807.1]
GH63
  ACQYZ3_00990 [XUJ85143.1]
GH64
  ACQYZ3_00805 [XUJ85110.1]
  ACQYZ3_01365 [XUJ85215.1]
GH65
  ACQYZ3_01270 [XUJ85196.1]
  ACQYZ3_01390 [XUJ85220.1]
GH67
  ACQYZ3_06965 [XUJ86242.1]
GH74+CBM2
  ACQYZ3_04855 [XUJ85852.1]
GH75
  ACQYZ3_30075 [XUJ91413.1]
GH77
  ACQYZ3_21490 (MalQ) [XUJ88934.1]
GH78
  ACQYZ3_00185 [XUJ84996.1]
GH81
  ACQYZ3_04495 [XUJ85785.1]
GH84+CBM32
  ACQYZ3_21480 [XUJ88932.1]
GH87+CBM32
  ACQYZ3_04090 [XUJ85710.1]
GH88
  ACQYZ3_02505 [XUJ85432.1]
GH92
  ACQYZ3_00820 [XUJ85113.1]
  ACQYZ3_00400 [XUJ85034.1]
GH95
  ACQYZ3_08550 [XUJ86545.1]
GH97+CBM51
  ACQYZ3_31205 [XUJ91421.1]
GH109
  ACQYZ3_00235 [XUJ85006.1]
GH114
  ACQYZ3_24250 [XUJ89453.1]
GH154
  ACQYZ3_31165 [XUJ90760.1]
GH171
  ACQYZ3_26695 [XUJ89920.1]
GH176
  ACQYZ3_00985 [XUJ85142.1]
GH178
  ACQYZ3_23555 [XUJ89327.1]
GH184
  ACQYZ3_11040 [XUJ87011.1]
GH193
  ACQYZ3_32050 [XUJ90925.1]
GHnc
  ACQYZ3_29270 [XUJ90403.1]
  ACQYZ3_32625 [XUJ91026.1]
  ACQYZ3_25115 [XUJ89618.1]
  ACQYZ3_10830 [XUJ86973.1]
  ACQYZ3_12360 [XUJ87255.1]
  ACQYZ3_22640 [XUJ89146.1]
  ACQYZ3_13405 [XUJ87449.1]
  ACQYZ3_19075 [XUJ88487.1]
  ACQYZ3_21225 [XUJ88883.1]
  ACQYZ3_11420 [XUJ87082.1]
  ACQYZ3_23510 [XUJ89318.1]
  ACQYZ3_00665 [XUJ85083.1]
  ACQYZ3_26155 [XUJ89820.1]
GHnc+CBM50
  ACQYZ3_26410 [XUJ89864.1]
  ACQYZ3_19325 [XUJ88532.1]
  ACQYZ3_02415 [XUJ85416.1]
  ACQYZ3_19320 [XUJ88531.1]
GT1
  ACQYZ3_06435 (MgT) [XUJ86144.1]
  ACQYZ3_29790 [XUJ90499.1]
  ACQYZ3_31435 [XUJ90809.1]
GT2
  ACQYZ3_30860 [XUJ90701.1]
  ACQYZ3_07405 [XUJ86326.1]
  ACQYZ3_06605 [XUJ86176.1]
  ACQYZ3_19930 [XUJ88646.1]
  ACQYZ3_30180 [XUJ90572.1]
  ACQYZ3_19880 [XUJ88636.1]
  ACQYZ3_07530 [XUJ86349.1]
  ACQYZ3_16905 [XUJ88102.1]
  ACQYZ3_06015 [XUJ86069.1]
  ACQYZ3_19940 [XUJ88648.1]
  ACQYZ3_28095 [XUJ90177.1]
  ACQYZ3_12025 [XUJ87191.1]
  ACQYZ3_05990 [XUJ86064.1]
  ACQYZ3_05985 [XUJ86063.1]
  ACQYZ3_19885 [XUJ88637.1]
  ACQYZ3_19935 [XUJ88647.1]
  ACQYZ3_19905 [XUJ88641.1]
  ACQYZ3_19600 [XUJ88584.1]
  ACQYZ3_29745 [XUJ90491.1]
  ACQYZ3_12040 [XUJ87194.1]
  ACQYZ3_20605 [XUJ88771.1]
GT4
  ACQYZ3_02400 (GlgA) [XUJ85413.1]
  ACQYZ3_17750 (MshA) [XUJ88245.1]
  ACQYZ3_21260 [XUJ88890.1]
  ACQYZ3_04275 [XUJ91214.1]
  ACQYZ3_07370 [XUJ86319.1]
  ACQYZ3_21235 [XUJ88885.1]
  ACQYZ3_06875 [XUJ86226.1]
  ACQYZ3_30855 [XUJ90700.1]
  ACQYZ3_07330 [XUJ86311.1]
  ACQYZ3_26295 [XUJ89843.1]
  ACQYZ3_24450 [XUJ89492.1]
  ACQYZ3_10845 [XUJ86976.1]
  ACQYZ3_27630 [XUJ90085.1]
  ACQYZ3_22490 [XUJ89118.1]
  ACQYZ3_23545 [XUJ89325.1]
GT9
  ACQYZ3_06005 [XUJ86067.1]
  ACQYZ3_05995 (fragment) [XUJ86065.1]
GT20
  ACQYZ3_18000 [XUJ88292.1]
GT28
  ACQYZ3_24700 (MurG) [XUJ89539.1]
  ACQYZ3_32080 [XUJ90931.1]
GT35
  ACQYZ3_09685 [XUJ86758.1]
GT39
  ACQYZ3_19055 [XUJ88483.1]
GT51
  ACQYZ3_14855 [XUJ87723.1]
  ACQYZ3_16450 [XUJ88017.1]
  ACQYZ3_20385 [XUJ88729.1]
  ACQYZ3_11370 [XUJ87072.1]
GT81
  ACQYZ3_18005 [XUJ88293.1]
GT87
  ACQYZ3_23495 [XUJ89315.1]
GT119
  ACQYZ3_24695 (FtsW) [XUJ89538.1]
  ACQYZ3_16185 [XUJ87966.1]
  ACQYZ3_10220 [XUJ86859.1]
  ACQYZ3_21755 (RodA) [XUJ88982.1]
GT121
  ACQYZ3_21250 [XUJ88888.1]
GTnc
  ACQYZ3_19695 [XUJ88603.1]
  ACQYZ3_03715 [XUJ91207.1]
  ACQYZ3_06000 [XUJ86066.1]
  ACQYZ3_26425 [XUJ89867.1]
  ACQYZ3_30175 [XUJ90571.1]
PL1
  ACQYZ3_23975 [XUJ89402.1]
  ACQYZ3_25730 [XUJ89736.1]
PL3
  ACQYZ3_29285 [XUJ90406.1]
PL12
  ACQYZ3_07355 [XUJ86316.1]
PL26
  ACQYZ3_27570 [XUJ90076.1]
CE1
  ACQYZ3_20015 [XUJ88661.1]
CE4
  ACQYZ3_02275 [XUJ85390.1]
  ACQYZ3_31740 [XUJ90867.1]
  ACQYZ3_15655 [XUJ91309.1]
CE4+CBM2
  ACQYZ3_03125 [XUJ85543.1]
CE4+GT2
  ACQYZ3_20040 [XUJ88666.1]
  ACQYZ3_27930 [XUJ90144.1]
CE7
  ACQYZ3_06995 [XUJ86248.1]
  ACQYZ3_05365 [XUJ85949.1]
  ACQYZ3_30020 [XUJ90542.1]
CE8
  ACQYZ3_25735 [XUJ89737.1]
CE9
  ACQYZ3_17975 (NagA) [XUJ88287.1]
CE12
  ACQYZ3_25725 [XUJ89735.1]
  ACQYZ3_06870 [XUJ86225.1]
CE14
  ACQYZ3_11680 (McA) [XUJ87130.1]
  ACQYZ3_11100 (MshB) [XUJ87022.1]
AA10
  ACQYZ3_31405 [XUJ90804.1]
  ACQYZ3_26490 [XUJ89880.1]
  ACQYZ3_20625 [XUJ88774.1]
AA10+CBM2
  ACQYZ3_00775 [XUJ85104.1]
CBM2
  ACQYZ3_06205 [XUJ86100.1]
CBM2+GH18
  ACQYZ3_09975 [XUJ86812.1]
CBM2+GH48
  ACQYZ3_04850 [XUJ85851.1]
CBM2+GH6
  ACQYZ3_04845 [XUJ85850.1]
CBM3+GHnc
  ACQYZ3_00815 [XUJ85112.1]
CBM4+GH9
  ACQYZ3_01720 [XUJ85284.1]
CBM6
  ACQYZ3_04730 [XUJ85829.1]
CBM12
  ACQYZ3_30910 [XUJ90710.1]
CBM12+GH19
  ACQYZ3_30305 [XUJ90596.1]
CBM13
  ACQYZ3_31925 [XUJ90903.1]
  ACQYZ3_00760 [XUJ85102.1]
  ACQYZ3_15320 [XUJ87810.1]
  ACQYZ3_33030 [XUJ91100.1]
  ACQYZ3_27280 [XUJ91393.1]
  ACQYZ3_01970 [XUJ85333.1]
CBM16+GH18
  ACQYZ3_11545 [XUJ87104.1]
  ACQYZ3_08605 [XUJ86556.1]
CBM25+CBM25+GH13
  ACQYZ3_03080 [XUJ85534.1]
CBM32
  ACQYZ3_31210 [XUJ90767.1]
CBM32+CBM32+GH87
  ACQYZ3_31175 [XUJ90762.1]
CBM35
  ACQYZ3_17965 [XUJ88285.1]
  ACQYZ3_31525 [XUJ90825.1]
CBM48+GH13
  ACQYZ3_06500 (TreZ) [XUJ86156.1]
  ACQYZ3_09610 (GlgX) [XUJ86743.1]
  ACQYZ3_30725 (GlgX) [XUJ90674.1]
  ACQYZ3_30695 (GlgB) [XUJ90668.1]
  ACQYZ3_09705 (GlgB) [XUJ91257.1]
  ACQYZ3_06470 (GlgX) [XUJ86150.1]
CBM50
  ACQYZ3_03630 [XUJ85629.1]
  ACQYZ3_15365 [XUJ87819.1]
CBM92
  ACQYZ3_07045 [XUJ86257.1]
CBMnc
  ACQYZ3_15020 [XUJ87750.1]
  ACQYZ3_01705 [XUJ85281.1]
  ACQYZ3_33015 [XUJ91097.1]
CBMnc+GH62
  ACQYZ3_02660 [XUJ85458.1]
CBMnc+GH92
  ACQYZ3_06960 [XUJ86241.1]